# ORGLA07G0201100 targets (part 13 of 14)

Organism: Oryza glaberrima
Source: PlantRegMap

Genes with the motif in their promoter, continued:
EPlOGLG00000008396, ORGLA08G0122200, ORGLA06G0301000, ORGLA01G0011800, EPlOGLG00000028442, ORGLA08G0079900, EPlOGLG00000031586, EPlOGLG00000027134, ORGLA11G0221600, EPlOGLG00000035507, ORGLA03G0032900, ORGLA03G0049500, ORGLA03G0271400, ORGLA03G0017700, EPlOGLG00000001174, ORGLA03G0077000, ORGLA03G0195500, ORGLA09G0087400, EPlOGLG00000002393, ORGLA04G0154200, ORGLA01G0184800, ORGLA03G0348500, EPlOGLG00000018482, ORGLA10G0126200, ORGLA05G0226900,
ORGLA11G0053100, ORGLA10G0112400, ORGLA06G0206300, ORGLA02G0025500, ORGLA02G0306100, ORGLA12G0018300, EPlOGLG00000020094, ORGLA09G0082200, ORGLA10G0045000, ORGLA07G0102200, ORGLA08G0041200, ORGLA05G0220300, EPlOGLG00000024529, ORGLA03G0125200, ORGLA05G0023700, ORGLA04G0171000, EPlOGLG00000020970, EPlOGLG00000030454, EPlOGLG00000008479, ORGLA06G0035500, ORGLA02G0100400, ORGLA01G0220200, ORGLA01G0280600, ORGLA01G0312800, EPlOGLG00000036159,
ORGLA07G0099300, ORGLA02G0302800, EPlOGLG00000030152, EPlOGLG00000040625, ORGLA03G0117300, ORGLA07G0143000, EPlOGLG00000002294, ORGLA08G0157400, ORGLA09G0000700, ORGLA06G0297300, EPlOGLG00000040833, EPlOGLG00000025467, ORGLA02G0335700, EPlOGLG00000000772, ORGLA03G0301900, ORGLA01G0217400, ORGLA10G0052000, EPlOGLG00000030620, ORGLA03G0134100, ORGLA10G0116400, EPlOGLG00000032230, ORGLA09G0109900, ORGLA01G0194700, ORGLA03G0301200, ORGLA01G0062600,
ORGLA01G0145900, ORGLA01G0093800, ORGLA09G0137800, ORGLA01G0050000, ORGLA08G0223800, EPlOGLG00000019480, ORGLA06G0080500, EPlOGLG00000032485, ORGLA01G0258600, EPlOGLG00000007078, ORGLA01G0057600, ORGLA08G0061200, ORGLA02G0096200, EPlOGLG00000031709, ORGLA09G0095400, EPlOGLG00000033585, ORGLA07G0024600, ORGLA04G0261800, ORGLA01G0160900, ORGLA07G0232700, ORGLA08G0069500, ORGLA03G0064200, ORGLA01G0263900, ORGLA02G0144800, EPlOGLG00000016910,
ORGLA05G0021400, ORGLA03G0197300, ORGLA04G0139300, EPlOGLG00000013755, EPlOGLG00000016208, EPlOGLG00000030388, ORGLA06G0023700, ORGLA06G0226900, EPlOGLG00000035467, ORGLA03G0346400, ORGLA04G0267100, ORGLA03G0378200, EPlOGLG00000034683, ORGLA10G0023800, ORGLA05G0044000, ORGLA05G0218300, ORGLA02G0281600, EPlOGLG00000013733, ORGLA09G0133300, ORGLA07G0170400, ORGLA03G0047800, EPlOGLG00000022203, ORGLA09G0083900, ORGLA05G0126200, ORGLA06G0294800,
ORGLA04G0258500, ORGLA12G0157100, EPlOGLG00000026057, ORGLA12G0040700, ORGLA09G0110200, EPlOGLG00000034599, ORGLA03G0052100, ORGLA07G0166800, EPlOGLG00000015600, EPlOGLG00000015978, EPlOGLG00000018443, ORGLA08G0126100, ORGLA04G0160700, ORGLA12G0205200, EPlOGLG00000029488, ORGLA02G0267500, ORGLA01G0119500, ORGLA05G0233900, ORGLA08G0098500, ORGLA01G0261400, ORGLA01G0269400, ORGLA05G0056500, ORGLA03G0215000, EPlOGLG00000033964, ORGLA04G0262300,
EPlOGLG00000020638, ORGLA12G0162600, ORGLA04G0248200, ORGLA02G0297600, ORGLA01G0328300, ORGLA08G0070500, EPlOGLG00000033656, ORGLA08G0106100, ORGLA04G0119000, ORGLA08G0011900, ORGLA09G0029700, ORGLA09G0055000, EPlOGLG00000033897, ORGLA03G0267600, EPlOGLG00000002700, ORGLA04G0147500, ORGLA05G0195000, ORGLA07G0032600, ORGLA03G0265200, EPlOGLG00000000837, EPlOGLG00000032201, ORGLA05G0222900, EPlOGLG00000004292, ORGLA06G0184900, ORGLA06G0293700,
ORGLA01G0259500, ORGLA10G0083900, EPlOGLG00000041028, ORGLA12G0048700, EPlOGLG00000034687, EPlOGLG00000009776, EPlOGLG00000003513, ORGLA09G0161500, EPlOGLG00000033915, ORGLA09G0063900, ORGLA01G0142200, ORGLA03G0408300, ORGLA05G0156600, ORGLA05G0131100, ORGLA04G0145600, ORGLA07G0200600, ORGLA01G0238400, ORGLA02G0141100, ORGLA04G0231800, ORGLA02G0237400, ORGLA05G0028400, ORGLA04G0098100, EPlOGLG00000022016, ORGLA05G0199000, ORGLA04G0237200,
ORGLA09G0001100, ORGLA08G0184600, ORGLA04G0208000, EPlOGLG00000003858, ORGLA03G0275400, ORGLA01G0111700, EPlOGLG00000033856, EPlOGLG00000008471, ORGLA04G0112000, ORGLA03G0374900, EPlOGLG00000030238, PFP-ALPHA, EPlOGLG00000040821, ORGLA05G0153700, ORGLA11G0159400, ORGLA02G0166900, ORGLA01G0025100, ORGLA11G0100500, EPlOGLG00000004083, ORGLA12G0177300, ORGLA01G0253500, ORGLA09G0134800, EPlOGLG00000034567, ORGLA06G0152800, ORGLA08G0170700,
ORGLA09G0030200, ORGLA11G0169500, ORGLA02G0281000, ORGLA04G0273500, ORGLA01G0391700, ORGLA01G0206700, ORGLA06G0278000, EPlOGLG00000031386, ORGLA03G0148900, ORGLA01G0411800, ORGLA01G0121100, EPlOGLG00000020610, ORGLA10G0054700, ORGLA06G0288300, ORGLA10G0167200, EPlOGLG00000031408, ORGLA01G0078000, ORGLA08G0045300, ORGLA10G0064100, ORGLA03G0013200, ORGLA01G0261100, ORGLA03G0183500, ORGLA02G0172200, ORGLA02G0296100, ORGLA03G0211500,
ORGLA05G0082100, ORGLA11G0130500, ORGLA04G0091300, ORGLA01G0073900, ORGLA05G0096900, ORGLA12G0130000, EPlOGLG00000032211, EPlOGLG00000025014, ORGLA01G0000300, EPlOGLG00000030050, ORGLA06G0224400, ORGLA11G0052800, ORGLA06G0195500, ORGLA04G0011900, ORGLA08G0129300, ORGLA06G0120800, ORGLA06G0264800, ORGLA01G0103000, ORGLA05G0228800, ORGLA06G0238700, ORGLA02G0231200, ORGLA01G0044400, ORGLA09G0116500, ORGLA01G0138200, ORGLA03G0329700,
ORGLA10G0092700, ORGLA09G0159500, ORGLA07G0198900, ORGLA01G0054400, ORGLA05G0013600, ORGLA02G0065000, ORGLA05G0033800, ORGLA07G0144400, ORGLA02G0182500, ORGLA03G0318300, ORGLA07G0210800, ORGLA04G0007400, ORGLA01G0224200, ORGLA08G0013300, ORGLA05G0105000, ORGLA05G0167600, ORGLA03G0285100, EPlOGLG00000002070, EPlOGLG00000007843, ORGLA08G0186100, ORGLA03G0373400, ORGLA02G0086700, ORGLA11G0118000, EPlOGLG00000023552, EPlOGLG00000013311,
ORGLA01G0372300, ORGLA07G0028400, ORGLA03G0201700, ORGLA08G0222800, EPlOGLG00000001803, ORGLA04G0194700, ORGLA07G0244000, ORGLA01G0227000, ORGLA08G0218300, ORGLA11G0130600, EPlOGLG00000035514, ORGLA09G0018600, ORGLA03G0322800, EPlOGLG00000019056, ORGLA07G0109900, EPlOGLG00000036011, ORGLA07G0092100, ORGLA02G0166300, ORGLA02G0160200, ORGLA05G0026400, G27-6, ORGLA07G0128600, ORGLA12G0024600, ORGLA07G0160300, ORGLA03G0202600,
EPlOGLG00000031753, ORGLA04G0046000, ORGLA06G0182800, ORGLA11G0001500, ORGLA07G0266100, EPlOGLG00000032543, EPlOGLG00000003114, ORGLA01G0125600, ORGLA07G0103300, ORGLA03G0019700, ORGLA01G0320700, ORGLA01G0186200, EPlOGLG00000016274, EPlOGLG00000005486, ORGLA05G0232400, ORGLA09G0173700, ORGLA07G0116300, ORGLA08G0066500, EPlOGLG00000002319, EPlOGLG00000017324, ORGLA02G0205400, ORGLA05G0245400, ORGLA10G0110100, ORGLA01G0297300, ORGLA02G0264000,
ORGLA01G0353500, ORGLA05G0174100, ORGLA11G0151500, ORGLA07G0216400, EPlOGLG00000038227, ORGLA06G0097900, ORGLA08G0225700, ORGLA01G0284600, EPlOGLG00000037018, ORGLA04G0062600, ORGLA09G0122400, ORGLA07G0092600, EPlOGLG00000033827, ORGLA12G0145900, ORGLA06G0057800, ORGLA07G0164900, ORGLA02G0068700, ORGLA01G0000900, ORGLA02G0317500, EPlOGLG00000004256, ORGLA12G0138200, ORGLA03G0199200, ORGLA01G0405200, ORGLA03G0018000, EPlOGLG00000034111,
ORGLA12G0037000, ORGLA11G0068000, ORGLA03G0307000, EPlOGLG00000023658, EPlOGLG00000001631, EPlOGLG00000001868, ORGLA01G0065800, EPlOGLG00000023869, ORGLA03G0237000, ORGLA04G0264200, ORGLA08G0088300, ORGLA06G0000100, EPlOGLG00000022223, ORGLA10G0117800, EPlOGLG00000035028, ORGLA04G0052700, ORGLA02G0030700, ORGLA11G0051900, EPlOGLG00000011619, ORGLA02G0176900, ORGLA02G0337700, ORGLA12G0104100, EPlOGLG00000039974, EPlOGLG00000031725, ORGLA11G0170200,
ORGLA06G0292900, ORGLA03G0236100, ORGLA05G0144000, ORGLA08G0209500, ORGLA11G0130200, ORGLA08G0026100, ORGLA04G0161600, EPlOGLG00000032161, ORGLA05G0209800, ORGLA01G0348500, EPlOGLG00000014425, ORGLA03G0324100, ORGLA05G0025400, ORGLA03G0142300, ORGLA03G0362300, ORGLA06G0088800, ORGLA05G0142400, ORGLA05G0154900, ORGLA09G0172400, EPlOGLG00000020116, ORGLA04G0141000, EPlOGLG00000025405, ORGLA08G0186000, EPlOGLG00000026819, ORGLA03G0390200,
ORGLA08G0021500, ORGLA03G0165500, EPlOGLG00000025602, ORGLA12G0156300, ORGLA02G0228200, ORGLA10G0055500, ORGLA06G0079400, ORGLA09G0008700, ORGLA01G0126600, ORGLA01G0010500, EPlOGLG00000001490, ORGLA07G0196000, ORGLA09G0083800, EPlOGLG00000022068, ORGLA01G0284100, ORGLA02G0323900, EPlOGLG00000032721, EPlOGLG00000003182, EPlOGLG00000032444, ORGLA09G0081800, ORGLA06G0083900, ORGLA02G0205000, ORGLA01G0321700, EPlOGLG00000009540, ORGLA01G0277900,
ORGLA11G0139000, ORGLA01G0074500, EPlOGLG00000001834, ORGLA06G0060200, ORGLA06G0256500, ORGLA06G0041800, ORGLA07G0171900, ORGLA03G0261300, ORGLA05G0073600, ORGLA03G0209800, ORGLA06G0076800, ORGLA11G0001600, ORGLA02G0316600, ORGLA10G0092200, EPlOGLG00000037656, ORGLA01G0190400, ORGLA12G0198200, ORGLA03G0342600, ORGLA07G0117400, ORGLA10G0122400, EPlOGLG00000002039, ORGLA03G0115500, ORGLA01G0176900, ORGLA11G0203800, ORGLA09G0155400,
EPlOGLG00000025742, ORGLA02G0068500, ORGLA04G0126400, ORGLA04G0098800, ORGLA08G0147700, ORGLA03G0376300, ORGLA07G0009400, EPlOGLG00000037825, ORGLA02G0353400, ORGLA07G0221800, EPlOGLG00000011590, ORGLA03G0026100, ORGLA09G0088200, ORGLA07G0253300, ORGLA04G0050700, ORGLA09G0033100, ORGLA11G0149900, ORGLA01G0159100, ORGLA07G0242000, EPlOGLG00000003865, ORGLA12G0161000, EPlOGLG00000001899, ORGLA09G0118400, ORGLA07G0167500, ORGLA11G0071800,
ORGLA01G0075700, ORGLA06G0120400, ORGLA06G0291300, EPlOGLG00000037588, EPlOGLG00000019416, ORGLA12G0167400, EPlOGLG00000011049, ORGLA07G0202600, ORGLA12G0133600, ORGLA09G0076300, ORGLA05G0093900, ORGLA04G0055800, ORGLA05G0187400, ORGLA08G0070700, EPlOGLG00000001854, ORGLA07G0169600, EPlOGLG00000026745, EPlOGLG00000013912, ORGLA01G0003000, ORGLA06G0250200, ORGLA09G0095500, ORGLA01G0107300, ORGLA01G0113400, ORGLA09G0174900, ORGLA01G0332000,
EPlOGLG00000016302, EPlOGLG00000020459, ORGLA07G0082400, ORGLA02G0178400, ORGLA05G0149300, ORGLA03G0203500, ORGLA04G0194900, ORGLA10G0109200, ORGLA05G0112400, ORGLA02G0034300, ORGLA03G0040800, ORGLA02G0285200, ORGLA05G0130900, EPlOGLG00000025274, ORGLA10G0134300, ORGLA03G0026300, EPlOGLG00000009957, ORGLA03G0010400, ORGLA06G0220700, ORGLA02G0244500, ORGLA02G0061900, EPlOGLG00000029286, ORGLA03G0097600, EPlOGLG00000033779, EPlOGLG00000013149,
ORGLA10G0049500, EPlOGLG00000004037, ORGLA01G0318300, ORGLA03G0124600, ORGLA04G0127900, EPlOGLG00000035636, EPlOGLG00000029425, ORGLA06G0301600, EPlOGLG00000016931, ORGLA06G0167200, ORGLA01G0164500, ORGLA02G0142300, ORGLA05G0053000, EPlOGLG00000026806, ORGLA09G0152800, ORGLA08G0177300, ORGLA02G0003800, EPlOGLG00000010300, EPlOGLG00000020525, ORGLA01G0353100, ORGLA02G0248600, ORGLA01G0074200, ORGLA06G0265300, EPlOGLG00000038846, ORGLA04G0067800,
ORGLA07G0032300, EPlOGLG00000016010, ORGLA01G0349600, EPlOGLG00000017262, ORGLA05G0120700, ORGLA11G0005200, ORGLA09G0114400, ORGLA12G0093200, ORGLA06G0240900, ORGLA06G0140300, ORGLA06G0020200, ORGLA08G0036600, EPlOGLG00000033916, ORGLA10G0110800, ORGLA08G0101300, EPlOGLG00000020333, ORGLA04G0162500, ORGLA06G0231200, ORGLA04G0038800, ORGLA08G0229400, ORGLA06G0287000, ORGLA11G0006100, EPlOGLG00000033686, ORGLA04G0267800, EPlOGLG00000040017,
ORGLA08G0151500, ORGLA03G0190800, EPlOGLG00000026305, EPlOGLG00000016075, ORGLA04G0171100, EPlOGLG00000039565, ORGLA08G0028400, ORGLA05G0036300, ORGLA01G0056100, EPlOGLG00000016703, EPlOGLG00000011812, ORGLA08G0114000, EPlOGLG00000029616, EPlOGLG00000025430, ORGLA04G0185900, EPlOGLG00000025604, EPlOGLG00000032811, ORGLA10G0146100, ORGLA10G0079200, ORGLA07G0156500, ORGLA01G0362700, ORGLA03G0088400, ORGLA02G0024800, ORGLA05G0203500, ORGLA08G0093600,
ORGLA04G0089600, EPlOGLG00000014192, EPlOGLG00000011524, EPlOGLG00000040244, ORGLA06G0191700, ORGLA06G0017100, ORGLA05G0184600, ORGLA08G0148300, ORGLA01G0237800, ORGLA02G0147800, ORGLA07G0027500, ORGLA08G0177900, ORGLA04G0149100, ORGLA02G0165500, ORGLA02G0303900, ORGLA02G0134600, ORGLA05G0090700, ORGLA01G0305800, EPlOGLG00000023604, ORGLA12G0016600, EPlOGLG00000014431, ORGLA07G0141000, ORGLA05G0062700, EPlOGLG00000033961, ORGLA12G0171400,
ORGLA07G0059400, ORGLA09G0114300, ORGLA08G0195400, ORGLA10G0118600, ORGLA09G0071400, EPlOGLG00000002246, EPlOGLG00000015139, EPlOGLG00000034100, EPlOGLG00000036149, ORGLA10G0167300, ORGLA01G0143400, EPlOGLG00000040389, ORGLA12G0009400, ORGLA02G0284900, ORGLA03G0080400, ORGLA11G0105800, ORGLA04G0000900, ORGLA05G0204600, ORGLA12G0174300, ORGLA07G0001300, ORGLA05G0229500, EPlOGLG00000038137, ORGLA01G0289500, ORGLA01G0314400, ORGLA06G0131100,
ORGLA01G0209500, ORGLA08G0229200, ORGLA08G0020600, ORGLA07G0204900, ORGLA02G0312500, EPlOGLG00000038187, ORGLA06G0276200, EPlOGLG00000032560, ORGLA12G0127200, ORGLA06G0192900, ORGLA01G0079200, ORGLA12G0112600, EPlOGLG00000019868, ORGLA08G0138400, ORGLA02G0328000, ORGLA06G0228100, ORGLA01G0160300, ORGLA03G0366400, ORGLA07G0205000, ORGLA06G0033200, ORGLA11G0199900, ORGLA07G0042800, EPlOGLG00000018605, ORGLA03G0026700, ORGLA01G0241200,
EPlOGLG00000012395, ORGLA06G0236200, ORGLA09G0005200, ORGLA01G0178700, ORGLA10G0025200, ORGLA01G0057900, ORGLA08G0100700, ORGLA03G0335000, ORGLA07G0228600, EPlOGLG00000008394, ORGLA02G0328300, ORGLA08G0045900, ORGLA11G0121200, ORGLA09G0038100, ORGLA03G0165400, ORGLA06G0210600, ORGLA04G0206900, ORGLA01G0041100, ORGLA12G0077600, ORGLA08G0227100, EPlOGLG00000004094, EPlOGLG00000027060, ORGLA11G0028600, ORGLA02G0000800, ORGLA01G0177200,
ORGLA02G0014700, ORGLA07G0151800, ORGLA08G0029000, EPlOGLG00000032289, ORGLA10G0050900, ORGLA12G0164400, ORGLA06G0048100, ORGLA02G0073300, ORGLA10G0048200, EPlOGLG00000021722, ORGLA12G0035400, EPlOGLG00000026818, ORGLA02G0205900, ORGLA03G0206900, ORGLA06G0209800, ORGLA06G0047600, ORGLA03G0281000, ORGLA02G0112600, ORGLA03G0303300, ORGLA04G0039000, ORGLA03G0364900, ORGLA03G0209700, ORGLA05G0137400, ORGLA04G0267500, ORGLA12G0093500,
ORGLA01G0161000, ORGLA01G0236900, ORGLA05G0063700, EPlOGLG00000031346, ORGLA08G0179700, ORGLA04G0174700, ORGLA07G0033600, ORGLA10G0161900, ORGLA03G0345300, ORGLA06G0143800, ORGLA05G0153600, EPlOGLG00000018492, ORGLA11G0179800, ORGLA03G0169100, ORGLA11G0026900, ORGLA09G0090400, ORGLA03G0008500, ORGLA04G0026400, EPlOGLG00000028630, EPlOGLG00000031450, ORGLA05G0207600, ORGLA01G0161300, ORGLA07G0252300, ORGLA12G0130700, EPlOGLG00000001038,
ORGLA10G0101700, EPlOGLG00000033010, ORGLA02G0152500, ORGLA03G0369700, EPlOGLG00000019772, ORGLA10G0027800, ORGLA01G0180800, EPlOGLG00000034355, ORGLA07G0235400, ORGLA07G0051600, ORGLA12G0182900, ORGLA11G0071200, ORGLA07G0187200, ORGLA07G0166700, ORGLA02G0209800, EPlOGLG00000013157, ORGLA01G0208600, ORGLA07G0050900, ORGLA01G0156600, ORGLA07G0051900, ORGLA08G0181700, ORGLA03G0197100, ORGLA04G0221100, EPlOGLG00000013737, ORGLA06G0084900,
ORGLA07G0128200, ORGLA05G0066900, ORGLA09G0013700, ORGLA06G0044800, ORGLA06G0112900, ORGLA06G0071200, EPlOGLG00000014131, ORGLA08G0153800, ORGLA07G0049500, ORGLA07G0256800, ORGLA11G0027900, ORGLA04G0253100, ORGLA10G0003300, ORGLA01G0254000, EPlOGLG00000041025, EPlOGLG00000025447, ORGLA03G0024600, ORGLA03G0109800, ORGLA07G0028300, ORGLA01G0267100, ORGLA02G0333800, ORGLA03G0051400, ORGLA12G0124500, ORGLA11G0219500, ORGLA08G0030400,
ORGLA05G0172300, ORGLA08G0084700, ORGLA07G0016900, EPlOGLG00000008176, ORGLA02G0164300, ORGLA05G0126800, ORGLA06G0183600, ORGLA08G0228800, ORGLA05G0053900, ORGLA08G0164700, ORGLA02G0355000, ORGLA05G0069900, EPlOGLG00000005580, ORGLA06G0103500, ORGLA12G0015200, EPlOGLG00000022640, ORGLA05G0183700, ORGLA02G0016200, ORGLA04G0124800, ORGLA05G0201000, ORGLA07G0203800, EPlOGLG00000024527, ORGLA04G0108200, ORGLA04G0223500, ORGLA04G0206200,
EPlOGLG00000002478, ORGLA05G0113300, ORGLA01G0043600, EPlOGLG00000023476, ORGLA11G0004200, ORGLA04G0240700, ORGLA09G0147800, EPlOGLG00000026967, ORGLA09G0064300, ORGLA07G0208500, ORGLA12G0181700, EPlOGLG00000040357, ORGLA05G0158600, EPlOGLG00000034563, ORGLA07G0171500, EPlOGLG00000035869, ORGLA01G0222400, ORGLA09G0141600, ORGLA01G0187900, ORGLA03G0362100, ORGLA12G0204000, EPlOGLG00000027082, ORGLA03G0045700, EPlOGLG00000025275, ORGLA09G0171100,
ORGLA06G0156300, ORGLA10G0117700, ORGLA11G0175500, ORGLA09G0135400, ORGLA03G0374400, ORGLA06G0092200, EPlOGLG00000018642, EPlOGLG00000027977, ORGLA07G0024400, ORGLA03G0191700, ORGLA06G0024900, EPlOGLG00000031653, ORGLA12G0061000, ORGLA07G0129300, ORGLA06G0092400, ORGLA10G0112300, EPlOGLG00000019525, ORGLA07G0123100, ORGLA10G0028500, EPlOGLG00000006085, ORGLA01G0044100, ORGLA08G0026600, ORGLA03G0297400, ORGLA02G0344200, ORGLA09G0153700,
EPlOGLG00000032718, ORGLA12G0129700, ORGLA12G0149100, EPlOGLG00000041096, ORGLA03G0393900, ORGLA05G0236400, ORGLA01G0046200, ORGLA12G0117300, ORGLA01G0394100, EPlOGLG00000019713, ORGLA05G0150400, ORGLA06G0017200, ORGLA10G0091100, ORGLA03G0157000, ORGLA05G0093300, EPlOGLG00000028851, ORGLA03G0343100, ORGLA01G0343900, ORGLA08G0008900, ORGLA05G0143800, ORGLA01G0310000, EPlOGLG00000019538, ORGLA08G0077700, EPlOGLG00000036414, ORGLA03G0049100,
ORGLA04G0039400, EPlOGLG00000014519, ORGLA07G0112400, ORGLA10G0053900, EPlOGLG00000029800, ORGLA05G0176300, ORGLA01G0157900, ORGLA04G0180200, ORGLA07G0020100, ORGLA01G0129300, ORGLA05G0142300, ORGLA04G0144000, ORGLA04G0270500, ORGLA03G0203900, ORGLA02G0177400, ORGLA04G0009200, ORGLA04G0268500, ORGLA01G0360300, ORGLA06G0188600, EPlOGLG00000022402, ORGLA12G0082400, ORGLA02G0032500, ORGLA03G0131500, EPlOGLG00000022555, ORGLA01G0255700,
ORGLA06G0272200, ORGLA11G0053700, ORGLA09G0001500, ORGLA05G0169700, ORGLA06G0180000, ORGLA08G0216000, EPlOGLG00000029572, ORGLA08G0123300, ORGLA10G0112100, ORGLA01G0044800, ORGLA08G0049500, ORGLA04G0166000, ORGLA02G0041300, ORGLA04G0084200, ORGLA04G0207300, ORGLA03G0401100, ORGLA06G0034400, ORGLA10G0043700, ORGLA01G0378900, ORGLA01G0223000, ORGLA06G0202100, EPlOGLG00000011372, ORGLA03G0342200, ORGLA08G0075100, ORGLA05G0145100,
ORGLA11G0153000, ORGLA07G0063000, ORGLA05G0215000, ORGLA04G0131800, ORGLA05G0145800, ORGLA01G0224100, EPlOGLG00000026896, ORGLA01G0351800, ORGLA06G0069700, ORGLA12G0113800, EPlOGLG00000008858, EPlOGLG00000009293, ORGLA03G0153700, ORGLA08G0000500, ORGLA03G0316800, ORGLA06G0084200, ORGLA09G0000800, ORGLA03G0261400, ORGLA11G0083500, EPlOGLG00000020324, ORGLA12G0172100, ORGLA07G0140300, ORGLA09G0011300, EPlOGLG00000017230, ORGLA03G0191000,
ORGLA12G0030100, ORGLA01G0290100, ORGLA12G0140300, EPlOGLG00000021316, EPlOGLG00000022303, ORGLA02G0185600, EPlOGLG00000022018, ORGLA05G0225700, ORGLA01G0320200, ORGLA01G0254900, ORGLA04G0012900, ORGLA01G0281200, ORGLA04G0124500, EPlOGLG00000014316, EPlOGLG00000020188, ORGLA01G0324200, ORGLA07G0123900, ORGLA08G0211400, ORGLA02G0006800, ORGLA04G0123900, ORGLA03G0305100, EPlOGLG00000008576, ORGLA06G0111900, ORGLA03G0187400, ORGLA01G0395400,
ORGLA04G0255700, EPlOGLG00000032744, ORGLA03G0169600, ORGLA05G0152800, ORGLA03G0282100, EPlOGLG00000032215, EPlOGLG00000034427, ORGLA01G0146300, ORGLA04G0146700, ORGLA10G0119400, EPlOGLG00000033778, ORGLA04G0070900, ORGLA04G0011500, ORGLA07G0102400, ORGLA07G0262900, ORGLA07G0008400, ORGLA07G0261000, ORGLA01G0150300, EPlOGLG00000003170, ORGLA05G0114200, EPlOGLG00000019976, ORGLA12G0054300, ORGLA08G0220000, EPlOGLG00000014513, EPlOGLG00000034313,
ORGLA06G0184600, ORGLA02G0353300, ORGLA05G0176400, EPlOGLG00000001679, ORGLA06G0042000, ORGLA03G0062400, ORGLA07G0181200, ORGLA11G0057800, ORGLA06G0008000, ORGLA12G0072800, ORGLA01G0004300, ORGLA04G0209200, ORGLA02G0122900, ORGLA07G0188400, ORGLA12G0041800, ORGLA11G0176000, ORGLA02G0063200, ORGLA04G0121800, ORGLA03G0058700, ORGLA06G0007600, ORGLA02G0077200, ORGLA04G0053400, ORGLA01G0279800, ORGLA05G0037000, ORGLA11G0136200,
ORGLA03G0403800, ORGLA07G0179200, ORGLA08G0209300, ORGLA06G0122200, ORGLA08G0128700, ORGLA05G0218500, ORGLA11G0178800, ORGLA11G0125200, ORGLA08G0078500, EPlOGLG00000017558, ORGLA08G0140900, EPlOGLG00000004066, EPlOGLG00000026540, EPlOGLG00000020277, EPlOGLG00000036142, EPlOGLG00000005721, EPlOGLG00000011762, EPlOGLG00000001856, ORGLA06G0026000, EPlOGLG00000025272, EPlOGLG00000033769, ORGLA04G0181100, ORGLA08G0109100, ORGLA08G0090600, ORGLA07G0028500,
ORGLA07G0059000, ORGLA12G0182200, ORGLA03G0370300, ORGLA04G0187500, ORGLA01G0162700, ORGLA02G0343300, ORGLA08G0044900, ORGLA07G0118300, ORGLA12G0054500, ORGLA04G0004200, ORGLA10G0033100, ORGLA02G0001800, ORGLA07G0151700, ORGLA10G0030000, ORGLA04G0243600, EPlOGLG00000039646, ORGLA03G0308800, ORGLA08G0161800, EPlOGLG00000029732, ORGLA12G0097100, ORGLA10G0138900, EPlOGLG00000036174, EPlOGLG00000033578, EPlOGLG00000019540, ORGLA11G0121400,
ORGLA04G0109500, ORGLA04G0147700, ORGLA11G0156700, ORGLA02G0120900, ORGLA04G0134400, ORGLA06G0197800, ORGLA03G0207800, EPlOGLG00000000842, ORGLA01G0048900, EPlOGLG00000034220, EPlOGLG00000001889, ORGLA06G0117100, EPlOGLG00000038508, EPlOGLG00000008487, ORGLA01G0378400, ORGLA03G0335200, ORGLA03G0046500, ORGLA10G0046500, ORGLA02G0015900, ORGLA01G0170800, ORGLA09G0011400, ORGLA03G0013100, ORGLA01G0320600, ORGLA02G0054300, EPlOGLG00000011502,
ORGLA07G0085700, ORGLA11G0055000, ORGLA09G0083500, ORGLA06G0111600, ORGLA06G0210800, ORGLA06G0104300, ORGLA05G0115700, ORGLA03G0227900, ORGLA11G0158400, ORGLA07G0030000, ORGLA08G0102300, ORGLA02G0131500, ORGLA06G0289300, ORGLA04G0084700, ORGLA11G0081200, ORGLA06G0276800, ORGLA07G0208700, ORGLA11G0049600, EPlOGLG00000017594, ORGLA05G0134200, ORGLA03G0042100, ORGLA09G0059300, ORGLA04G0153400, ORGLA06G0286700, ORGLA01G0014300,
ORGLA03G0381600, ORGLA02G0211400, ORGLA10G0163400, ORGLA02G0273500, EPlOGLG00000035899, ORGLA04G0228600, ORGLA06G0183400, ORGLA06G0231700, ORGLA07G0176700, ORGLA06G0090200, ORGLA06G0172000, ORGLA03G0261200, EPlOGLG00000028002, ORGLA05G0203100, ORGLA01G0194200, ORGLA01G0038300, ORGLA01G0234500, ORGLA03G0066800, ORGLA03G0256600, ORGLA06G0083300, ORGLA10G0161500, EPlOGLG00000013346, ORGLA08G0024000, ORGLA06G0257500, ORGLA02G0334200,
ORGLA07G0168800, ORGLA04G0058400, ORGLA03G0279100, ORGLA01G0376700, ORGLA08G0163700, ORGLA06G0286200, ORGLA08G0001300, ORGLA05G0165300, ORGLA05G0000600, ORGLA12G0039100, ORGLA01G0369000, ORGLA03G0040400, ORGLA12G0082900, ORGLA07G0053300, ORGLA07G0121500, ORGLA05G0221600, ORGLA09G0041200, EPlOGLG00000025424, ORGLA09G0001300, ORGLA01G0074100, EPlOGLG00000033513, ORGLA01G0018700, ORGLA12G0075300, ORGLA01G0158000, ORGLA12G0201800,
ORGLA04G0132400, EPlOGLG00000018941, ORGLA11G0176100, ORGLA10G0013000, EPlOGLG00000001442, ORGLA10G0054100, ORGLA06G0175900, EPlOGLG00000029836, EPlOGLG00000025942, ORGLA01G0365600, ORGLA09G0086700, ORGLA02G0163300, ORGLA01G0385400, EPlOGLG00000024801, EPlOGLG00000004436, EPlOGLG00000006215, EPlOGLG00000002443, EPlOGLG00000011283, ORGLA08G0183800, ORGLA08G0009600, ORGLA07G0016800, ORGLA03G0371900, ORGLA03G0380100, ORGLA02G0137400, ORGLA02G0277600,
ORGLA03G0057400, ORGLA02G0306300, ORGLA01G0307400, ORGLA03G0340600, ORGLA03G0006000, ORGLA03G0350300, ORGLA04G0203100, EPlOGLG00000035664, ORGLA07G0118400, ORGLA10G0124100, ORGLA12G0161500, EPlOGLG00000026972, ORGLA02G0301900, ORGLA05G0190200, ORGLA07G0224400, EPlOGLG00000018245, EPlOGLG00000039859, ORGLA01G0263000, EPlOGLG00000003868, ORGLA09G0096600, ORGLA07G0059500, ORGLA06G0083700, ORGLA01G0388300, EPlOGLG00000034021, ORGLA06G0231800,
EPlOGLG00000000854, ORGLA02G0279200, ORGLA04G0078000, ORGLA01G0023200, EPlOGLG00000011701, EPlOGLG00000019397, ORGLA02G0050000, ORGLA07G0263000, ORGLA09G0107000, ORGLA08G0025600, ORGLA02G0236300, ORGLA11G0010400, ORGLA02G0254300, ORGLA03G0016000, ORGLA09G0106200, ORGLA11G0024600, ORGLA03G0250400, ORGLA03G0072900, ORGLA05G0093500, ORGLA02G0163800, ORGLA04G0157300, EPlOGLG00000010453, ORGLA01G0395700, ORGLA07G0071300, ORGLA01G0219200,
ORGLA01G0068400, ORGLA02G0054800, ORGLA08G0231900, ORGLA01G0301200, ORGLA02G0316300, ORGLA03G0109300, ORGLA01G0013900, ORGLA12G0009600, EPlOGLG00000011213, ORGLA02G0194600, ORGLA10G0014500, ORGLA12G0141000, ORGLA06G0057700, ORGLA04G0010500, ORGLA06G0182900, EPlOGLG00000037076, EPlOGLG00000038261, EPlOGLG00000018869, ORGLA01G0232300, EPlOGLG00000018656, ORGLA10G0095900, ORGLA08G0126800, ORGLA03G0062100, ORGLA11G0164700, ORGLA02G0231700,
ORGLA07G0240100, ORGLA06G0295100, ORGLA08G0111900, ORGLA10G0022700, ORGLA03G0370800, ORGLA02G0302100, ORGLA02G0046200, EPlOGLG00000016142, ORGLA11G0135000, EPlOGLG00000031843, ORGLA08G0131800, ORGLA08G0140400, ORGLA07G0004100, ORGLA08G0220300, ORGLA02G0072900, ORGLA05G0075100, ORGLA07G0154400, ORGLA03G0032400, EPlOGLG00000006988, ORGLA05G0105700, EPlOGLG00000014130, ORGLA07G0030500, ORGLA02G0167800, EPlOGLG00000027274, ORGLA11G0199000,
EPlOGLG00000030584, ORGLA03G0137400, ORGLA11G0149200, ORGLA12G0049900, ORGLA05G0111000, ORGLA09G0153800, ORGLA03G0085500, ORGLA12G0127800, ORGLA02G0026100, ORGLA01G0253200, EPlOGLG00000035181, ORGLA07G0099700, EPlOGLG00000034872, EPlOGLG00000020031, EPlOGLG00000019598, ORGLA08G0029700, ORGLA03G0231500, ORGLA09G0150400, ORGLA06G0237500, ORGLA03G0125800, ORGLA08G0073700, EPlOGLG00000027515, ORGLA05G0169300, ORGLA04G0104500, ORGLA02G0308300,
ORGLA06G0144200, ORGLA08G0018900, ORGLA05G0191600, ORGLA08G0223600, ORGLA08G0092600, ORGLA03G0086900, ORGLA01G0050900, EPlOGLG00000007517, EPlOGLG00000002103, ORGLA10G0009000, ORGLA03G0362900, ORGLA07G0236300, ORGLA02G0136300, ORGLA10G0132900, ORGLA10G0029900, ORGLA02G0308700, ORGLA11G0134400, ORGLA08G0159200, ORGLA03G0289800, ORGLA02G0256200, ORGLA04G0255100, ORGLA06G0058400, EPlOGLG00000020200, ORGLA01G0201200, EPlOGLG00000014847,
EPlOGLG00000019391, ORGLA02G0206300, ORGLA04G0131900, ORGLA01G0352300, EPlOGLG00000036949, ORGLA10G0020800, EPlOGLG00000004441, EPlOGLG00000002964, ORGLA01G0149000, ORGLA05G0132300, EPlOGLG00000038162, EPlOGLG00000002471, EPlOGLG00000036708, ORGLA10G0085300, ORGLA02G0058100, ORGLA07G0236200, EPlOGLG00000035846, ORGLA02G0320900, EPlOGLG00000030677, ORGLA07G0190000, EPlOGLG00000022093, EPlOGLG00000010920, ORGLA05G0086600, ORGLA03G0387200, ORGLA03G0294800,
ORGLA04G0232500, ORGLA01G0323900, ORGLA05G0187200, EPlOGLG00000035434, ORGLA01G0110200, ORGLA02G0243100, ORGLA07G0240900, ORGLA03G0080300, ORGLA08G0217900, EPlOGLG00000020280, ORGLA07G0193700, ORGLA06G0032100, ORGLA05G0214100, ORGLA02G0311300, ORGLA06G0281400, ORGLA01G0338300, ORGLA04G0174300, ORGLA01G0247400, ORGLA08G0181300, ORGLA07G0071100, ORGLA03G0121700, ORGLA02G0169400, ORGLA08G0024600, ORGLA03G0040500, ORGLA01G0221700,
EPlOGLG00000037171, ORGLA03G0355300, ORGLA06G0041600, EPlOGLG00000004339, ORGLA07G0215400, EPlOGLG00000031430, EPlOGLG00000037538, ORGLA03G0135700, EPlOGLG00000008608, ORGLA10G0048600, EPlOGLG00000000931, ORGLA11G0169300, EPlOGLG00000002900, ORGLA05G0040000, ORGLA03G0165600, EPlOGLG00000011360, EPlOGLG00000020321, EPlOGLG00000021655, ORGLA03G0224900, ORGLA12G0016400, ORGLA04G0278700, EPlOGLG00000036064, ORGLA01G0352600, ORGLA09G0098300, ORGLA09G0104700,
ORGLA03G0141300, ORGLA03G0080800, ORGLA06G0007900, ORGLA04G0231100, EPlOGLG00000038790, ORGLA01G0172500, ORGLA02G0181900, EPlOGLG00000011895, EPlOGLG00000010856, ORGLA01G0183700, ORGLA04G0022800, EPlOGLG00000020504, ORGLA11G0047600, ORGLA01G0002600, ORGLA08G0158600, ORGLA07G0247300, ORGLA03G0300300, ORGLA03G0321700, ORGLA09G0140200, EPlOGLG00000035203, EPlOGLG00000000981, ORGLA02G0217800, EPlOGLG00000034227, ORGLA06G0041700, ORGLA11G0198100,
ORGLA11G0069700, EPlOGLG00000001828, ORGLA10G0024700, ORGLA02G0032000, ORGLA05G0073500, EPlOGLG00000010695, EPlOGLG00000018606, ORGLA01G0019000, ORGLA10G0025600, ORGLA07G0057600, ORGLA08G0146800, EPlOGLG00000019833, ORGLA06G0218200, ORGLA03G0106400, ORGLA05G0144500, ORGLA04G0110500, EPlOGLG00000010273, ORGLA07G0027000, EPlOGLG00000030629, ORGLA10G0137200, ORGLA05G0187900, ORGLA06G0046700, ORGLA07G0254300, ORGLA12G0129800, ORGLA03G0016100
